AGORA2 Robinsoniella peoriensis WT: Vitamin B6 metabolism
Organism: Robinsoniella peoriensis WT
7 reactions and 6 genes.

1. Erythrose 4-phosphate dehydrogenase (E4PD), EC 1.2.1.72
   D-Erythrose 4-phosphate + H2O + NAD+ ⇌ 4-Phospho-D-erythronate + 2 H+ + NADH  (cytosol)
   Genes: QR40_RS00275

2. Pyridoxine biosynthesis glutamine amidotransferase (PLPS), EC 2.4.2.-
   Glyceraldehyde 3-phosphate + L-glutamine + D-ribulose 5-phosphate(2-) → L-glutamate + 3 H2O + H+ + phosphate + Pyridoxal 5-phosphate  (cytosol)
   Genes: QR40_RS05820 or QR40_RS05815

3. O-Phospho-4-hydroxy-L-threonine:2-oxoglutarate aminotransferase (OHPBAT), EC 2.6.1.52
   L-glutamate + 2-Oxo-3-hydroxy-4-phosphobutanoate ⇌ 2-Oxoglutarate + O-Phospho-4-hydroxy-L-threonine  (cytosol)
   Genes: QR40_RS24065

4. 4-Hydroxy-L-threonine synthase (4HTHRS), EC 4.2.3.1
   H2O + O-Phospho-4-hydroxy-L-threonine → 4-Hydroxy-L-threonine + phosphate  (cytosol)
   Genes: QR40_RS11345

5. Pyridoxamine Kinase (PYDAMK), EC 2.7.1.35
   ATP + Pyridoxamine → ADP + H+ + Pyridoxamine 5-phosphate  (cytosol)
   Genes: QR40_RS16510

6. Pyridoxal Kinase (PYDXK), EC 2.7.1.35
   ATP + Pyridoxal → ADP + H+ + Pyridoxal 5-phosphate  (cytosol)
   Genes: QR40_RS16510

7. Pyridoxine Kinase (PYDXNK), EC 2.7.1.35
   ATP + Pyridoxine → ADP + H+ + Pyridoxine 5-phosphate  (cytosol)
   Genes: QR40_RS16510